A KEGG organism pathway
Organism: Mycobacteroides immunogenum (Prokaryotes > Bacteria > Actinomycetota > Mycobacteroides)
Projected from a reference pathway through KEGG orthologs, so not all of it need apply to this organism.

## Interactions and regulation (reference wiring, genes placed by orthology)
* Orthophosphate is linked to BAB75_23155 [senX3] (relation type not given).
* BAB75_23155 [senX3] activates BAB75_23150 [regX3] by phosphorylation.
* BAB75_23150 [regX3] induces expression of BAB75_00725 [ALP], BAB75_04390 [pstS] and BAB75_23155 [senX3].
* Potassium cation activates BAB75_17375 [kdpD].
* BAB75_17375 [kdpD] activates BAB75_17370 [kdpE] by phosphorylation.
* BAB75_17370 [kdpE] induces expression of BAB75_17390 [kdpA], BAB75_17385 [kdpB] and BAB75_17380 [kdpC].
* BAB75_05740 [mprB] activates BAB75_05735 [mprA] by phosphorylation.
* BAB75_05735 [mprA] induces expression of BAB75_05745 [pepD]/BAB75_24665 [pepD].
* CO is linked to BAB75_22190 [devS] (relation type not given).
* BAB75_22190 [devS] activates BAB75_22195 [devR] by phosphorylation.
* Nitric oxide is linked to BAB75_22190 [devS] (relation type not given).
* Oxygen is linked to BAB75_05125 [prrB] (relation type not given).
* BAB75_05125 [prrB] activates BAB75_05130 [prrA]/BAB75_10505 [prrA] by phosphorylation.
* BAB75_20415 [mtrB] activates BAB75_20420 [mtrA] by phosphorylation.
* BAB75_20420 [mtrA] induces expression of BAB75_00005 [dnaA].
* BAB75_17310 [glnD] activates BAB75_17315 [glnB].

## Genes
* BAB75_00725: alkaline phosphatase [K01077; EC 3.1.3.1]
* BAB75_21365: alkaline phosphatase [K01113; EC 3.1.3.1]
* BAB75_23155: two-component sensor histidine kinase [K07768; EC 2.7.13.3]
* BAB75_23150: DNA-binding response regulator [K07776]
* BAB75_04390: phosphate ABC transporter substrate-binding protein PstS [K02040]
* BAB75_07330: serine protease [K04771; EC 3.4.21.107]
* BAB75_17375: histidine kinase [K07646; EC 2.7.13.3]
* BAB75_17370: DNA-binding response regulator [K07667]
* BAB75_17390: K+-transporting ATPase subunit A [K01546]
* BAB75_17385: K+-transporting ATPase subunit B [K01547; EC 7.2.2.6]
* BAB75_17380: K+-transporting ATPase subunit C [K01548]
* BAB75_14900: hypothetical protein [K02259; EC 1.17.99.9]
* BAB75_05740: two-component sensor histidine kinase [K07653; EC 2.7.13.3]
* BAB75_05735: DNA-binding response regulator [K07669]
* BAB75_05745: serine protease [K08372; EC 3.4.21.-]
* BAB75_24665: serine protease [K08372; EC 3.4.21.-]
* BAB75_20415: two-component sensor histidine kinase [K07654; EC 2.7.13.3]
* BAB75_20420: DNA-binding response regulator [K07670]
* BAB75_00005: chromosomal replication initiation protein DnaA [K02313]
* BAB75_05125: two-component sensor histidine kinase [K07655; EC 2.7.13.3]
* BAB75_05130: DNA-binding response regulator [K07671]
* BAB75_10505: DNA-binding response regulator [K07671]
* BAB75_09970: D-alanyl-D-alanine dipeptidase [K08641; EC 3.4.13.22]
* BAB75_10960: peptidase [K07260; EC 3.4.17.14]
* BAB75_07355: citrate (pro-3S)-lyase [K01644; EC 4.1.3.34]
* BAB75_24870: citrate lyase subunit beta [K01644; EC 4.1.3.34]
* BAB75_26710: aldolase [K01644; EC 4.1.3.34]
* BAB75_07410: malate dehydrogenase [K00027; EC 1.1.1.38]
* BAB75_00585: DNA-binding response regulator [K07684]
* BAB75_22190: histidine kinase [K07682; EC 2.7.13.3]
* BAB75_22195: DNA-binding response regulator [K07695]
* BAB75_02715: conjugal transfer protein [K02283; EC 7.4.2.8]
* BAB75_02920: hypothetical protein [K12510]
* BAB75_02925: pilus assembly protein TadC [K12511]
* BAB75_17310: [protein-PII] uridylyltransferase [K00990; EC 2.7.7.59]
* BAB75_17315: transcriptional regulator [K04751]
* BAB75_10480: type I glutamate--ammonia ligase [K01915; EC 6.3.1.2]
* BAB75_10535: type I glutamate--ammonia ligase [K01915; EC 6.3.1.2]
* BAB75_20245: glutamine synthetase [K01915; EC 6.3.1.2]
* BAB75_04685: acetyl-CoA acetyltransferase [K00626; EC 2.3.1.9]
* BAB75_04750: acetyl-CoA acetyltransferase [K00626; EC 2.3.1.9]
* BAB75_06505: acetyl-CoA acetyltransferase [K00626; EC 2.3.1.9]
* BAB75_07910: acetyl-CoA acetyltransferase [K00626; EC 2.3.1.9]
* BAB75_10980: acetyl-CoA acetyltransferase [K00626; EC 2.3.1.9]
* BAB75_21875: acetyl-CoA acetyltransferase [K00626; EC 2.3.1.9]
* BAB75_23865: acetyl-CoA acetyltransferase [K00626; EC 2.3.1.9]
* BAB75_25200: acetyl-CoA acetyltransferase [K00626; EC 2.3.1.9]
* BAB75_08355: C4-dicarboxylate transporter DctA [K11103]
* BAB75_15890: C4-dicarboxylate transporter DctA [K11103]
* BAB75_02630: Crp/Fnr family transcriptional regulator [K10914]
* BAB75_14315: cytochrome BD ubiquinol oxidase subunit I [K00425; EC 7.1.1.7]
* BAB75_14320: cytochrome d ubiquinol oxidase subunit II [K00426; EC 7.1.1.7]
* BAB75_10360: protein tyrosine phosphatase [K25307; EC 3.1.3.48]
* BAB75_14265: hypothetical protein [K01179; EC 3.2.1.4]
* BAB75_27055: 1,4-beta-glucanase [K01179; EC 3.2.1.4]

Name of this pathway: Two-component system - Mycobacteroides immunogenum
KEGG pathway miz02020
Class: Environmental Information Processing > Signal transduction
